A KEGG organism pathway
Organism: Solea senegalensis (Senegalese sole) (Eukaryotes > Animals > Fishes > other Teleostei)
Projected from a reference pathway through KEGG orthologs, so not all of it need apply to this organism.

[Interactions and regulation (reference wiring, genes placed by orthology)]
- L-Noradrenaline activates adrb1 and adrb2a/122779785 [ADRB2].
- adrb1 activates gnas/122767567 [GNAS].
- gnas/122767567 [GNAS] activates adcy1a group (adcy1a, adcy2b, adcy2a, adcy3a, adcy5, adcy7, adcy8, adcy9a, 122771664 [ADCY1], 122777042 [ADCY6], 122777458 [ADCY6], si:dkey-206f10.1, 122784928 [ADCY9]).
- adcy1a group activates rapgef3/rapgef4a/122771580 [RAPGEF4].
- rapgef3/rapgef4a/122771580 [RAPGEF4] activates mapk12a group (mapk12a, mapk14a, mapk13, mapk12b, mapk11, mapk14b, zgc:171775).
- adrb2a/122779785 [ADRB2] activates gnas/122767567 [GNAS] and gnai3 group (gnai3, gnai1, 122775825 [GNAI], 122767760 [GNAI], 122768120 [GNAI]).
- gnai3 group activates mapk1/mapk3 and pik3cg group (pik3cg, pik3r6b, pik3r5, si:rp71-17i16.5, 122775043 [PIK3R5_6], 122771574 [PIK3R5_6]).
- pik3cg group activates akt3a group (akt3a, akt1, akt2, 122779817 [AKT]).
- L-Adrenaline activates adrb1 and adrb2a/122779785 [ADRB2].
- Isoproterenol activates adrb1 and adrb2a/122779785 [ADRB2].
- 122764932 [KCNK2]/122772029 [KCNK2] binds popdc1/popdc2/popdc3.
- 3',5'-Cyclic AMP activates prkacba group (prkacba, prkacab, prkacbb, prkacaa) and popdc1/popdc2/popdc3.
- prkacba group activates atp1a2a group (atp1a2a, atp1a3b, atp1a1a.1, atp1a1a.4, atp1a3a, atp1b1a, atp1b3a, atp1b2a, atp1b4, atp1b2b, 122765117 [ATP1B], 122773381 [ATP1B]), slc9a1a/122786706 [SLC9A1], kcnq1.2 group (kcnq1.2, kcnq1.1, 122773538 [KCNQ1], 122762035 [KCNE1]), atp2b3b group (atp2b3b, atp2b1a, atp2b2, 122768721 [ATP2B], 122775848 [ATP2B]), slc8a3 group (slc8a3, slc8a2b, slc8a2a, slc8a4a, 122781596 [SLC8A], 122762822 [SLC8A], 122782294 [SLC8A], 122767277 [SLC8A]), scn1bb group (scn1bb, 122768823 [SCN5A], 122776581 [SCN5A], 122773734 [SCN4B], 122779730 [SCN4B]), cacna1c group (cacna1c, cacna1da, cacna1fb, cacna1fa, cacnb1, cacnb2a, cacnb3a, cacnb3b, cacnb4a, cacna2d1a, cacna2d2a, cacna2d3a, cacna2d3, cacna2d4a, cacng1b, cacng2a, cacng3a, cacng3b, cacng4b, cacng5b, cacng6b, cacng7a, cacng7b, 122777142 [CACNA1D], 122760459 [CACNA1S], 122768110 [CACNA1S], 122765064 [CACNB4], 122775663 [CACNA2D1], 122760953 [CACNA2D2], 122776078 [CACNA2D4], 122770625 [CACNG1], 122770947 [CACNG2], 122770624 [CACNG4], 122771239 [CACNG5], 122786664 [CACNG6], 122762683 [CACNG6], 122774627 [CACNG8], 122786653 [CACNG8]), ryr2a/122782213 [RYR2], pln1, 122768616 [PPP1R1A] and atf2 group (atf2, atf4a, atf4b, creb3l3a, creb3l4, creb3l3l, creb3l2, creb3l1, creb5b, atf6b, 122765076 [CREB1], 122765108 [CREB1], 122765116 [CREB1], 122778824 [CREB1], 122765246 [CREB3], 122786585 [CREB5]) by phosphorylation.
- pln1 binds atp2a2a group (atp2a2a, atp2a2b, atp2a1, atp2a3, atp2a1l, si:dkey-28b4.8).
- 122768616 [PPP1R1A] inhibits ppp1cb group (ppp1cb, ppp1caa, ppp1cab, 122760207 [PPP1C], 122769805 [PPP1C], 122765921 [PPP1C]).
- ppp1cb group activates pln1 by dephosphorylation.
- ppp2cab group (ppp2cab, ppp2r2d, ppp2r2ca, ppp2r2ba, ppp2r3a, ppp2r3c, ppp2r3b, ppp2r5d, ppp2r5eb, ppp2r5cb, ppp2r5a, ppp2r5b, 122769700 [PPP2C], 122778823 [PPP2C], 122773647 [PPP2R1], 122768994 [PPP2R2], 122787121 [PPP2R2], 122778482 [PPP2R2], 122782681 [PPP2R5]) inhibits cacna1c group and ryr2a/122782213 [RYR2] by dephosphorylation.
- Calcium cation activates calm2a group (calm2a, calml4a, calm3a, 122768619 [CALM], 122775840 [CALM], 122782973 [CALM], 122783960 [CALM], 122778620 [CALM]) and ryr2a/122782213 [RYR2].
- calm2a group activates camk2b1 group (camk2b1, camk2g2, camk2d2, 122783734 [CAMK2], 122766468 [CAMK2], 122759364 [CAMK2], 122780179 [CAMK2]).
- camk2b1 group activates scn1bb group, cacna1c group and ryr2a/122782213 [RYR2] by phosphorylation.
- ppp1cb group inhibits cacna1c group and ryr2a/122782213 [RYR2] by dephosphorylation.
- Calcium cation binds tnnc1a/122776713 [TNNC1].
- tnnc1a/122776713 [TNNC1] binds tnnt2d group (tnnt2d, tnnt2a, tnnt2e, tnnt2c, 122768691 [TNNT2]).
- tnnt2d group dissociates from acta1b group (acta1b, actc1a, 122782779 [ACTC1], 122782840 [ACTC1]).
- acta1b group binds myh6 group (myh6, myl2b, myl2a, myl13, 122762587 [MYH6_7], 122762684 [MYH6_7], 122762790 [MYH6_7], 122766297 [MYH6_7], 122766300 [MYH6_7], 122787122 [MYL4]).
- ppp2cab group inhibits 122768616 [PPP1R1A] by dephosphorylation.
- 122776895 [CREM]/122771650 [CREM] inhibits bcl2b and atf2 group.
- L-Noradrenaline activates adra1aa group (adra1aa, adra1d, 122758435 [ADRA1A], 122778936 [ADRA1B]).
- adra1aa group activates 122769267 [GNAQ]/122757985 [GNAQ].
- 122769267 [GNAQ]/122757985 [GNAQ] activates plcb2 group (plcb2, plcb3, 122781695 [PLCB], 122783981 [PLCB], 122784068 [PLCB]).
- plcb2 group activates Diacylglycerol and D-myo-Inositol 1,4,5-trisphosphate.
- Diacylglycerol activates prkcab/122771238 [PRKCA].
- prkcab/122771238 [PRKCA] activates 122768616 [PPP1R1A] by phosphorylation.
- prkcab/122771238 [PRKCA] activates mapk1/mapk3.
- mapk1/mapk3 activates rps6ka5.
- rps6ka5 activates atf2 group by phosphorylation.
- L-Adrenaline activates adra1aa group.
- agt activates agtr1b/agtr2.
- agtr1b/agtr2 activates 122769267 [GNAQ]/122757985 [GNAQ].
- tpm1 group (tpm1, tpma, tpm3, tpm4a, 122758292 [TPM2], 122775046 [TPM3], 122761590 [TPM4]) binds acta1b group.
- Calcium cation activates prkcab/122771238 [PRKCA].

[Genes]
- adrb1 (122759026): beta-1 adrenergic receptor [K04141]
- adrb2a (122777991): adrenoceptor beta 2, surface a [K04142]
- 122779785: beta-2 adrenergic receptor-like isoform X1 [K04142]
- gnas (122777431): guanine nucleotide-binding protein G(s) subunit alpha [K04632]
- 122767567: guanine nucleotide-binding protein G(s) subunit alpha-like isoform X1 [K04632]
- adcy1a (122780642): adenylate cyclase type 1 isoform X1 [K08041; EC 4.6.1.1]
- 122771664: adenylate cyclase type 1-like isoform X1 [K08041; EC 4.6.1.1]
- adcy2b (122786587): adenylate cyclase type 2b isoform X1 [K08042; EC 4.6.1.1]
- adcy2a (122774912): adenylate cyclase type 2 isoform X1 [K08042; EC 4.6.1.1]
- adcy3a (122774154): adenylate cyclase type 3 [K08043; EC 4.6.1.1]
- adcy5 (122765338): adenylate cyclase type 5 [K08045; EC 4.6.1.1]
- 122777042: adenylate cyclase type 6-like [K08046; EC 4.6.1.1]
- 122777458: adenylate cyclase type 6-like [K08046; EC 4.6.1.1]
- adcy7 (122772187): adenylate cyclase type 7 isoform X1 [K08047; EC 4.6.1.1]
- adcy8 (122762475): LOW QUALITY PROTEIN: adenylate cyclase type 8 [K08048; EC 4.6.1.1]
- si:dkey-206f10.1 (122783786): adenylate cyclase type 8 [K08048; EC 4.6.1.1]
- adcy9a (122771216): adenylate cyclase type 9 [K08049; EC 4.6.1.1]
- 122784928: adenylate cyclase type 9-like isoform X1 [K08049; EC 4.6.1.1]
- popdc1 (122774214): blood vessel epicardial substance [K21108]
- popdc2 (122784979): popeye domain-containing 2 isoform X1 [K26206]
- popdc3 (122774164): popeye domain-containing protein 3 [K26207]
- 122764932: potassium channel subfamily K member 2-like [K04913]
- 122772029: potassium channel subfamily K member 2-like [K04913]
- prkacba (122780814): protein kinase, cAMP-dependent, catalytic, beta a isoform X1 [K04345; EC 2.7.11.11]
- prkacab (122771368): cAMP-dependent protein kinase catalytic subunit alpha [K04345; EC 2.7.11.11]
- prkacbb (122772674): protein kinase, cAMP-dependent, catalytic, beta b isoform X1 [K04345; EC 2.7.11.11]
- prkacaa (122785644): protein kinase, cAMP-dependent, catalytic, alpha, genome duplicate a isoform X1 [K04345; EC 2.7.11.11]
- atp1a2a (122769140): sodium/potassium-transporting ATPase subunit alpha-2 [K01539; EC 7.2.2.13]
- atp1a3b (122775031): sodium/potassium-transporting ATPase subunit alpha-3b isoform X1 [K01539; EC 7.2.2.13]
- atp1a1a.1 (122758131): sodium/potassium-transporting ATPase subunit alpha-1a.1 [K01539; EC 7.2.2.13]
- atp1a1a.4 (122758605): sodium/potassium-transporting ATPase subunit alpha-1a.4 [K01539; EC 7.2.2.13]
- atp1a3a (122786298): sodium/potassium-transporting ATPase subunit alpha-3a [K01539; EC 7.2.2.13]
- atp1b1a (122781319): sodium/potassium-transporting ATPase subunit beta-1a [K01540]
- 122765117: sodium/potassium-transporting ATPase subunit beta-233-like [K01540]
- atp1b3a (122777216): sodium/potassium-transporting ATPase subunit beta-3a [K01540]
- atp1b2a (122766067): sodium/potassium-transporting ATPase subunit beta-2a [K01540]
- atp1b4 (122777999): protein ATP1B4 isoform X1 [K01540]
- 122773381: sodium/potassium-transporting ATPase subunit beta-3-like [K01540]
- atp1b2b (122779546): sodium/potassium-transporting ATPase subunit beta-2b isoform X1 [K01540]
- 122786706: Na(+)/H(+) exchanger beta-like [K05742]
- slc9a1a (122774397): sodium/hydrogen exchanger 1 isoform X1 [K05742]
- kcnq1.2 (122776032): potassium voltage-gated channel subfamily KQT member 1 isoform X1 [K04926]
- kcnq1.1 (122771998): potassium voltage-gated channel subfamily KQT member 1.1 [K04926]
- 122773538: potassium voltage-gated channel subfamily KQT member 1-like [K04926]
- 122762035: potassium voltage-gated channel subfamily E member 1-like [K04894]
- 122768721: plasma membrane calcium-transporting ATPase 1-like isoform X1 [K05850; EC 7.2.2.10]
- 122775848: plasma membrane calcium-transporting ATPase 1-like [K05850; EC 7.2.2.10]
- atp2b3b (122776930): plasma membrane calcium-transporting ATPase 3b isoform X1 [K05850; EC 7.2.2.10]
- atp2b1a (122766804): plasma membrane calcium-transporting ATPase 1a isoform X1 [K05850; EC 7.2.2.10]
- atp2b2 (122768252): plasma membrane calcium-transporting ATPase 2 isoform X1 [K05850; EC 7.2.2.10]
- 122781596: sodium/calcium exchanger 1-like [K05849]
- 122762822: sodium/calcium exchanger 1-like isoform X1 [K05849]
- 122782294: sodium/calcium exchanger 1-like [K05849]
- slc8a3 (122782622): sodium/calcium exchanger 3 [K05849]
- slc8a2b (122773169): sodium/calcium exchanger 2b [K05849]
- 122767277: sodium/calcium exchanger 3-like isoform X1 [K05849]
- slc8a2a (122780107): sodium/calcium exchanger 2a [K05849]
- slc8a4a (122780239): solute carrier family 8 member 4a [K05849]
- 122768823: sodium channel protein type 4 subunit alpha-like isoform X1 [K04838]
- 122776581: sodium channel protein type 4 subunit alpha B-like [K04838]
- scn1bb (122786244): sodium channel, voltage-gated, type I, beta b [K04845]
- 122773734: sodium channel subunit beta-4-like [K04848]
- 122779730: sodium channel subunit beta-4-like [K04848]
- cacna1c (122767001): voltage-dependent L-type calcium channel subunit alpha-1C [K04850]
- 122777142: voltage-dependent L-type calcium channel subunit alpha-1D-like isoform X1 [K04851]
- cacna1da (122767592): calcium channel, voltage-dependent, L type, alpha 1D subunit, a isoform X1 [K04851]
- cacna1fb (122776983): calcium channel, voltage-dependent, L type, alpha 1F subunit isoform X1 [K04853]
- cacna1fa (122777519): voltage-dependent L-type calcium channel subunit alpha-1D [K04853]
- 122760459: dihydropyridine-sensitive L-type skeletal muscle calcium channel subunit alpha-1-like [K04857]
- 122768110: dihydropyridine-sensitive L-type skeletal muscle calcium channel subunit alpha-1-like isoform X1 [K04857]
- cacnb1 (122785155): voltage-dependent L-type calcium channel subunit beta-1 isoform X1 [K04862]
- cacnb2a (122761051): voltage-dependent L-type calcium channel subunit beta-2a isoform X1 [K04863]
- cacnb3a (122777048): voltage-dependent L-type calcium channel subunit beta-3a isoform X1 [K04864]
- cacnb3b (122777787): voltage-dependent L-type calcium channel subunit beta-4 isoform X1 [K04864]
- 122765064: voltage-dependent L-type calcium channel subunit beta-4-like [K04865]
- cacnb4a (122765078): voltage-dependent L-type calcium channel subunit beta-4a isoform X1 [K04865]
- 122775663: voltage-dependent calcium channel subunit alpha-2/delta-1 isoform X1 [K04858]
- cacna2d1a (122766290): voltage-dependent calcium channel subunit alpha-2/delta-1a isoform X1 [K04858]
- cacna2d2a (122768754): voltage-dependent calcium channel subunit alpha-2/delta-2a isoform X1 [K04859]
- 122760953: voltage-dependent calcium channel subunit alpha-2/delta-2-like [K04859]
- cacna2d3a (122777272): voltage-dependent calcium channel subunit alpha-2/delta-3 isoform X1 [K04860]
- cacna2d3 (122767676): voltage-dependent calcium channel subunit alpha-2/delta-3 isoform X1 [K04860]
- 122776078: voltage-dependent calcium channel subunit alpha-2/delta-4-like isoform X1 [K04861]
- cacna2d4a (122767003): voltage-dependent calcium channel subunit alpha-2/delta-4 isoform X1 [K04861]
- 122770625: voltage-dependent calcium channel gamma-1 subunit-like [K04866]
- cacng1b (122785598): voltage-dependent calcium channel gamma-1 subunit [K04866]
- 122770947: voltage-dependent calcium channel gamma-2 subunit-like [K04867]
- cacng2a (122785685): calcium channel, voltage-dependent, gamma subunit 2a [K04867]
- cacng3a (122770615): voltage-dependent calcium channel gamma-3 subunit [K04868]
- cacng3b (122785620): voltage-dependent calcium channel gamma-3 subunit [K04868]
- 122770624: voltage-dependent calcium channel gamma-4 subunit-like [K04869]
- cacng4b (122784816): calcium channel, voltage-dependent, gamma subunit 4b [K04869]
- 122771239: voltage-dependent calcium channel gamma-5 subunit-like [K04870]
- cacng5b (122785518): voltage-dependent calcium channel gamma-5 subunit [K04870]
- cacng6b (122774625): voltage-dependent calcium channel gamma-6 subunit [K04871]
- 122786664: voltage-dependent calcium channel gamma-6 subunit-like [K04871]
- 122762683: voltage-dependent calcium channel gamma-6 subunit-like [K04871]
- cacng7a (122786661): calcium channel, voltage-dependent, gamma subunit 7a [K04872]
- cacng7b (122775153): voltage-dependent calcium channel gamma-7 subunit [K04872]
- 122774627: voltage-dependent calcium channel gamma-4 subunit-like [K04873]
- 122786653: voltage-dependent calcium channel gamma-4 subunit-like isoform X1 [K04873]
- calm2a (122760288): calmodulin 2a (phosphorylase kinase, delta) [K02183]
- 122768619: calglandulin-like [K02183]
- 122775840: calmodulin-like protein 4 [K02183]
- 122782973: calmodulin-1 [K02183]
- calml4a (122772211): calmodulin-like protein 4a [K02183]
- 122783960: calmodulin-1 [K02183]
- 122778620: calmodulin-like [K02183]
- calm3a (122773594): calmodulin 3a (phosphorylase kinase, delta) [K02183]
- camk2b1 (122769541): calcium/calmodulin-dependent protein kinase (CaM kinase) II beta 1 isoform X1 [K04515; EC 2.7.11.17]
- camk2g2 (122781651): calcium/calmodulin-dependent protein kinase type II subunit gamma isoform X1 [K04515; EC 2.7.11.17]
- camk2d2 (122770769): calcium/calmodulin-dependent protein kinase type II delta 2 chain isoform X1 [K04515; EC 2.7.11.17]
- 122783734: calcium/calmodulin-dependent protein kinase type II subunit beta-like isoform X1 [K04515; EC 2.7.11.17]
- 122766468: calcium/calmodulin-dependent protein kinase type II delta 1 chain isoform X1 [K04515; EC 2.7.11.17]
- 122759364: calcium/calmodulin-dependent protein kinase type II subunit gamma-like isoform X1 [K04515; EC 2.7.11.17]
- 122780179: calcium/calmodulin-dependent protein kinase type II subunit alpha [K04515; EC 2.7.11.17]
- 122782213: ryanodine receptor 2-like [K04962]
- ryr2a (122759400): ryanodine receptor 2 isoform X1 [K04962]
- 122769700: serine/threonine-protein phosphatase 2A catalytic subunit beta isoform [K04382; EC 3.1.3.16]
- 122778823: serine/threonine-protein phosphatase 2A catalytic subunit alpha isoform-like [K04382; EC 3.1.3.16]
- ppp2cab (122779991): serine/threonine-protein phosphatase 2A catalytic subunit alpha isoform [K04382; EC 3.1.3.16]
- 122773647: serine\/threonine-protein phosphatase 2A 65 kDa regulatory subunit A beta isoform [K03456]
- 122768994: serine\/threonine-protein phosphatase 2A 55 kDa regulatory subunit B alpha isoform [K04354]
- 122787121: serine\/threonine-protein phosphatase 2A 55 kDa regulatory subunit B alpha isoform-like [K04354]
- ppp2r2d (122781785): serine/threonine-protein phosphatase 2A 55 kDa regulatory subunit B delta isoform [K04354]
- ppp2r2ca (122770784): protein phosphatase 2, regulatory subunit B, gamma a [K04354]
- ppp2r2ba (122778392): serine/threonine-protein phosphatase 2A 55 kDa regulatory subunit B beta isoform isoform X1 [K04354]
- 122778482: serine\/threonine-protein phosphatase 2A 55 kDa regulatory subunit B beta isoform isoform X1 [K04354]
- ppp2r3a (122782788): serine/threonine-protein phosphatase 2A regulatory subunit B'' subunit alpha isoform X1 [K11583]
- ppp2r3c (122783394): serine/threonine-protein phosphatase 2A regulatory subunit B'' subunit gamma [K11583]
- ppp2r3b (122759145): serine/threonine-protein phosphatase 2A regulatory subunit B'' subunit beta isoform X1 [K11583]
- ppp2r5d (122781603): serine/threonine-protein phosphatase 2A 56 kDa regulatory subunit delta isoform isoform X1 [K11584]
- 122782681: serine\/threonine-protein phosphatase 2A 56 kDa regulatory subunit gamma isoform isoform X1 [K11584]
- ppp2r5eb (122782967): protein phosphatase 2, regulatory subunit B', epsilon isoform X1 [K11584]
- ppp2r5cb (122783636): protein phosphatase 2, regulatory subunit B', gamma b isoform X1 [K11584]
- ppp2r5a (122783760): serine/threonine-protein phosphatase 2A 56 kDa regulatory subunit alpha isoform [K11584]
- ppp2r5b (122766411): serine/threonine-protein phosphatase 2A 56 kDa regulatory subunit beta isoform [K11584]
- 122760207: serine\/threonine-protein phosphatase PP1-beta catalytic subunit-like [K06269; EC 3.1.3.16]
- 122769805: serine\/threonine-protein phosphatase PP1-gamma catalytic subunit A [K06269; EC 3.1.3.16]
- ppp1cb (122783022): serine/threonine-protein phosphatase PP1-beta catalytic subunit [K06269; EC 3.1.3.16]
- 122765921: serine\/threonine-protein phosphatase PP1-beta catalytic subunit-like [K06269; EC 3.1.3.16]
- ppp1caa (122766757): protein phosphatase 1, catalytic subunit, alpha isozyme a [K06269; EC 3.1.3.16]
- ppp1cab (122759222): protein phosphatase 1, catalytic subunit, alpha isozyme b [K06269; EC 3.1.3.16]
- tnnc1a (122776664): troponin C type 1a (slow) [K05865]
- 122776713: troponin C, slow skeletal and cardiac muscles-like [K05865]
- 122768691: troponin T, cardiac muscle isoforms-like isoform X1 [K12045]
- tnnt2d (122775601): troponin T2d, cardiac [K12045]
- tnnt2a (122776675): troponin T type 2a (cardiac) isoform X1 [K12045]
- tnnt2e (122765955): troponin T2e, cardiac isoform X1 [K12045]
- tnnt2c (122766146): troponin T2c, cardiac [K12045]
- tpm1 (122775586): tropomyosin alpha-1 chain isoform X1 [K10373]
- tpma (122772201): tropomyosin alpha-1 chain isoform X1 [K10373]
- 122758292: tropomyosin beta chain isoform X1 [K10374]
- tpm3 (122786432): tropomyosin alpha-3 chain [K09290]
- 122775046: tropomyosin alpha-4 chain-like isoform X1 [K09290]
- tpm4a (122780379): tropomyosin 4a isoform X1 [K10375]
- 122761590: tropomyosin alpha-1 chain-like isoform X1 [K10375]
- 122782779: actin, alpha cardiac muscle [K12314]
- 122782840: actin, alpha cardiac muscle 1 [K12314]
- acta1b (122772298): actin alpha 1, skeletal muscle b [K12314]
- actc1a (122784046): actin, alpha cardiac muscle 1a [K12314]
- myh6 (122760309): myosin-6 [K17751]
- 122762587: myosin-7-like [K17751]
- 122762684: myosin-7-like [K17751]
- 122762790: myosin-7-like [K17751]
- 122766297: myosin-7 [K17751]
- 122766300: myosin-7-like [K17751]
- myl2b (122769809): myosin, light chain 2b, regulatory, cardiac, slow [K10351]
- myl2a (122767930): myosin regulatory light chain 2a [K10351]
- myl13 (122762329): myosin, light chain 13 [K12749]
- 122787122: myosin light chain 4-like [K12750]
- pln1 (122785164): cardiac phospholamban [K05852]
- atp2a2a (122769318): sarcoplasmic/endoplasmic reticulum calcium ATPase 2 isoform X1 [K05853; EC 7.2.2.10]
- si:dkey-28b4.8 (122770873): sarcoplasmic/endoplasmic reticulum calcium ATPase 2 isoform X1 [K05853; EC 7.2.2.10]
- atp2a2b (122758238): sarcoplasmic/endoplasmic reticulum calcium ATPase 2b [K05853; EC 7.2.2.10]
- atp2a1 (122785090): sarcoplasmic/endoplasmic reticulum calcium ATPase 1 isoform X1 [K05853; EC 7.2.2.10]
- atp2a3 (122779537): sarcoplasmic/endoplasmic reticulum calcium ATPase 1 isoform X1 [K05853; EC 7.2.2.10]
- atp2a1l (122759220): ATPase sarcoplasmic/endoplasmic reticulum Ca2+ transporting 1, like isoform X1 [K05853; EC 7.2.2.10]
- agt (122781633): angiotensinogen isoform X1 [K09821]
- agtr1b (122773663): type-1 angiotensin II receptor [K04166]
- agtr2 (122778119): type-2 angiotensin II receptor [K04167]
- adra1aa (122769083): adrenoceptor alpha 1Aa [K04135]
- 122758435: alpha-1A adrenergic receptor-like [K04135]
- 122778936: alpha-1A adrenergic receptor-like [K04136]
- adra1d (122770638): alpha-1D adrenergic receptor [K04137]
- 122769267: guanine nucleotide-binding protein G(q) subunit alpha [K04634]
- 122757985: guanine nucleotide-binding protein G(q) subunit alpha-like [K04634]
- 122781695: 1-phosphatidylinositol 4,5-bisphosphate phosphodiesterase beta-1 [K05858; EC 3.1.4.11]
- plcb2 (122765502): 1-phosphatidylinositol 4,5-bisphosphate phosphodiesterase beta-2 isoform X1 [K05858; EC 3.1.4.11]
- plcb3 (122765902): 1-phosphatidylinositol 4,5-bisphosphate phosphodiesterase beta-3 [K05858; EC 3.1.4.11]
- 122783981: 1-phosphatidylinositol 4,5-bisphosphate phosphodiesterase beta-4-like isoform X1 [K05858; EC 3.1.4.11]
- 122784068: 1-phosphatidylinositol 4,5-bisphosphate phosphodiesterase beta-1-like isoform X1 [K05858; EC 3.1.4.11]
- 122771238: protein kinase C alpha type-like [K02677; EC 2.7.11.13]
- prkcab (122785514): protein kinase C alpha type isoform X1 [K02677; EC 2.7.11.13]
- 122768616: protein phosphatase 1 regulatory subunit 1A-like [K08050]
- mapk1 (122769688): mitogen-activated protein kinase 1 [K04371; EC 2.7.11.24]
- mapk3 (122784921): mitogen-activated protein kinase 3 [K04371; EC 2.7.11.24]
- rps6ka5 (122783024): ribosomal protein S6 kinase alpha-5 isoform X1 [K04445; EC 2.7.11.1]
- 122765076: cyclic AMP-responsive element-binding protein 1-like [K05870]
- 122765108: cyclic AMP-responsive element-binding protein 1-like [K05870]
- 122765116: cyclic AMP-responsive element-binding protein 1-like [K05870]
- 122778824: cyclic AMP-responsive element-binding protein 1-like [K05870]
- atf2 (122759712): cyclic AMP-dependent transcription factor ATF-2 [K04450]
- atf4a (122771101): cyclic AMP-dependent transcription factor ATF-4 isoform X1 [K04374]
- atf4b (122785474): activating transcription factor 4b [K04374]
- creb3l3a (122780407): cyclic AMP-responsive element-binding protein 3-like protein 3-A isoform X1 [K09048]
- creb3l4 (122775285): cyclic AMP-responsive element-binding protein 3-like protein 4 isoform X1 [K09048]
- creb3l3l (122770036): cAMP responsive element binding protein 3-like 3 like isoform X1 [K09048]
- 122765246: cyclic AMP-responsive element-binding protein 3-like protein 3-B isoform X1 [K09048]
- creb3l2 (122767136): cyclic AMP-responsive element-binding protein 3-like protein 2 isoform X1 [K09048]
- creb3l1 (122785449): cyclic AMP-responsive element-binding protein 3-like protein 1 isoform X1 [K09048]
- creb5b (122774857): cyclic AMP-responsive element-binding protein 5 isoform X1 [K09047]
- 122786585: cyclic AMP-responsive element-binding protein 5-like [K09047]
- atf6b (122764895): cyclic AMP-dependent transcription factor ATF-6 beta [K09049]
- 122776895: cAMP-responsive element modulator-like isoform X1 [K09052]
- 122771650: cAMP-responsive element modulator-like isoform X1 [K09052]
- bcl2b (122765183): apoptosis regulator Bcl-2 [K02161]
- rapgef3 (122777200): rap guanine nucleotide exchange factor 3 isoform X1 [K08014]
- rapgef4a (122765254): rap guanine nucleotide exchange factor 4 isoform X1 [K04351]
- 122771580: rap guanine nucleotide exchange factor 4-like isoform X1 [K04351]
- mapk12a (122775763): mitogen-activated protein kinase 12 [K04441; EC 2.7.11.24]
- mapk14a (122777114): mitogen-activated protein kinase 14A isoform X1 [K04441; EC 2.7.11.24]
- mapk13 (122777639): mitogen-activated protein kinase 13 [K04441; EC 2.7.11.24]
- zgc:171775 (122777856): STKc_p38 domain-containing protein isoform X1 [K04441; EC 2.7.11.24]
- mapk12b (122766959): mitogen-activated protein kinase 12b [K04441; EC 2.7.11.24]
- mapk11 (122766961): mitogen-activated protein kinase 11 [K04441; EC 2.7.11.24]
- mapk14b (122767630): mitogen-activated protein kinase 14B [K04441; EC 2.7.11.24]
- 122775825: guanine nucleotide-binding protein G(i) subunit alpha-1 [K04630]
- gnai3 (122777566): guanine nucleotide-binding protein G(i) subunit alpha [K04630]
- gnai1 (122766655): guanine nucleotide-binding protein G(i) subunit alpha-1 [K04630]
- 122767760: guanine nucleotide-binding protein G(i) subunit alpha-2 [K04630]
- 122768120: guanine nucleotide-binding protein G(i) subunit alpha-2 [K04630]
- si:rp71-17i16.5 (122777271): phosphatidylinositol 4,5-bisphosphate 3-kinase catalytic subunit gamma isoform [K21289; EC 2.7.1.153]
- pik3cg (122767177): phosphatidylinositol 4,5-bisphosphate 3-kinase catalytic subunit gamma isoform [K21289; EC 2.7.1.153]
- 122775043: phosphoinositide 3-kinase regulatory subunit 5-like [K21290]
- pik3r6b (122775044): phosphoinositide 3-kinase regulatory subunit 6 [K21290]
- pik3r5 (122771530): phosphoinositide 3-kinase regulatory subunit 5 isoform X1 [K21290]
- 122771574: phosphoinositide 3-kinase regulatory subunit 6 [K21290]
- akt3a (122781615): RAC-gamma serine/threonine-protein kinase isoform X1 [K04456; EC 2.7.11.1]
- akt1 (122762191): RAC-alpha serine/threonine-protein kinase isoform X1 [K04456; EC 2.7.11.1]
- akt2 (122773275): RAC-beta serine/threonine-protein kinase [K04456; EC 2.7.11.1]
- 122779817: RAC-beta serine/threonine-protein kinase-like [K04456; EC 2.7.11.1]

[Compounds on the reference map, across all species]
Calcium cation; H+; Diacylglycerol; Potassium cation; L-Noradrenaline; 3',5'-Cyclic AMP; L-Adrenaline; D-myo-Inositol 1,4,5-trisphosphate; Sodium cation; Isoproterenol

Name of this pathway: Adrenergic signaling in cardiomyocytes - Solea senegalensis (Senegalese sole)
KEGG pathway ssen04261
Class: Organismal Systems > Circulatory system

Cardiac myocytes express at least six subtypes of adrenergic receptor (AR) which include three subtypes of beta-AR (beta-1, beta-2, beta-3) and three subtypes of the alpha-1-AR (alpha-1A, alpha-1B, and alpha-1C). In the human heart the beta-1-AR is the pre- dominate receptor. Acute sympathetic stimulation of cardiac beta-1-ARs induces positive inotropic and chronotropic effects, the most effective mechanism to acutely increase output of the heart, by coupling to Gs, formation of cAMP by adenylyl cyclase (AC), and PKA- dependent phosphorylation of various target proteins (e.g., ryanodine receptor [RyR]; phospholamban [PLB], troponin I [TnI], and the L-type Ca2+ channel [LTCC]). Chronic beta-1-AR stimulation is detrimental and induces cardiomyocyte hypertrophy and apoptosis. beta-2-AR coupled to Gs exerts a proapoptotic action as well as beta-1-AR, while beta-2-AR coupled to Gi exerts an antiapoptotic action.

[Related pathways]
- Calcium signaling pathway; Cardiac muscle contraction
